LPS core biosynthesis in Pirellulimonas nuda

Class: Bacterial outer membrane biogenesis. Proteins placed by automatic annotation (unreviewed entries).

Member: lipid IVA 3-deoxy-D-manno-octulosonic acid transferase (EC 2.4.99.12). Genes: waaA (Pla175_15290, A0A518D9P6)
  lipid IVA (E. coli) + CMP-3-deoxy-beta-D-manno-octulosonate = alpha-Kdo-(2->6)-lipid IVA (E. coli) + CMP + H(+) [RHEA:28066]
